Lipoprotein biosynthesis (N-acyl transfer) in Tropicimonas sediminicola

Class: Protein modification. Proteins placed by automatic annotation (unreviewed entries).

Member: apolipoprotein N-acyltransferase (EC 2.3.1.269). Genes: lnt (SAMN05421757_101434, A0A239CR89)
  N-terminal S-1,2-diacyl-sn-glyceryl-L-cysteinyl-[lipoprotein] + a glycerophospholipid = N-acyl-S-1,2-diacyl-sn-glyceryl-L-cysteinyl-[lipoprotein] + a 2-acyl-sn-glycero-3-phospholipid + H(+) [RHEA:48228]
